L-cysteine biosynthesis in Tyto alba

Class: Amino-acid biosynthesis. Proteins placed by automatic annotation (unreviewed entries).

Sub-pathway: L-cysteine from L-homocysteine and L-serine
Step 1 of 2: cystathionine beta-synthase (EC 4.2.1.22). Genes: N341_06575 (A0A093FPS7)
  L-homocysteine + L-serine = L,L-cystathionine + H2O [RHEA:10112]
Step 2 of 2: cystathionine gamma-lyase (EC 4.4.1.1); homocysteine desulfhydrase (EC 4.4.1.2). Genes: N341_07802 (A0A093FPJ5)
  L,L-cystathionine + H2O = 2-oxobutanoate + L-cysteine + NH4(+) [RHEA:14005]
  L-cysteine + H2O = hydrogen sulfide + pyruvate + NH4(+) + H(+) [RHEA:24931]
  L-homoserine = 2-oxobutanoate + NH4(+) [RHEA:24923]
  L-homocysteine + H2O = 2-oxobutanoate + hydrogen sulfide + NH4(+) + H(+) [RHEA:14501]
  L-selenocystathionine + H2O = L-selenocysteine + 2-oxobutanoate + NH4(+) [RHEA:31151]
